Dimethylallyl diphosphate biosynthesis in Jejuia pallidilutea

Class: Isoprenoid biosynthesis. Proteins placed by automatic annotation (unreviewed entries).

Other members. Genes: JCM19538_1572 (A0A090W3J7)
